EMBL GEMs Alkalispirochaeta odontotermitis JC202: Cell Envelope Biosynthesis
Organism: Alkalispirochaeta odontotermitis JC202
81 reactions and 33 genes.
The model file names no subsystems; reactions are grouped by the subsystem or pathway that their identifiers have in BiGG, VMH, KEGG or MetaCyc, so a group may be only a fragment of its pathway.

- Acetoacetyl-ACP + H+ + NADPH ⇌ (3R)-3-Hydroxyacyl-[acyl-carrier protein] + NADP+ in the cytosol. 3-oxoacyl-[acyl-carrier-protein] reductase (n-C4:0) (EC 1.1.1.100), encoded by WP_037560399.1 or WP_037561243.1 or WP_037564812.1 or WP_077067600.1.
- (3R)-3-Hydroxyacyl-[acyl-carrier protein] → But-2-enoyl-[acyl-carrier protein] + H2O in the cytosol. 3-hydroxyacyl-[acyl-carrier-protein] dehydratase (n-C4:0) (EC 4.2.1.58), encoded by WP_037564816.1 or WP_052079781.1.
- But-2-enoyl-[acyl-carrier protein] + H+ + NADH → Butyryl-ACP (n-C4:0ACP) + NAD+ in the cytosol. Enoyl-[acyl-carrier-protein] reductase (NADH) (n-C4:0) (EC 2.3.1.-), encoded by WP_037563852.1.
- Butyryl-ACP (n-C4:0ACP) + H+ + Malonyl-[acyl-carrier protein] → 3-Oxohexanoyl-[acyl-carrier protein] + Acyl carrier protein + CO2 in the cytosol. 3-oxoacyl-[acyl-carrier-protein] synthase (n-C6:0) (EC 2.3.1.86), encoded by WP_037564810.1 or WP_037564814.1.
- 3-Oxohexanoyl-[acyl-carrier protein] + H+ + NADPH ⇌ (R)-3-Hydroxyhexanoyl-[acyl-carrier protein] + NADP+ in the cytosol. 3-oxoacyl-[acyl-carrier-protein] reductase (n-C6:0) (EC 2.3.1.86), encoded by WP_037560399.1 or WP_037561243.1 or WP_037564812.1 or WP_077067600.1.
- (R)-3-Hydroxyhexanoyl-[acyl-carrier protein] → H2O + Trans-Hex-2-enoyl-[acyl-carrier protein] in the cytosol. 3-hydroxyacyl-[acyl-carrier-protein] dehydratase (n-C6:0) (EC 4.2.1.59), encoded by WP_037564816.1 or WP_052079781.1.
- H+ + NADH + Trans-Hex-2-enoyl-[acyl-carrier protein] → Hexanoyl-ACP (n-C6:0ACP) + NAD+ in the cytosol. Enoyl-[acyl-carrier-protein] reductase (NADH) (n-C6:0) (EC 2.3.1.-), encoded by WP_037563852.1.
- H+ + Hexanoyl-ACP (n-C6:0ACP) + Malonyl-[acyl-carrier protein] → 3-Oxooctanoyl-[acyl-carrier protein] + Acyl carrier protein + CO2 in the cytosol. 3-oxoacyl-[acyl-carrier-protein] synthase (n-C8:0) (EC 2.3.1.86), encoded by WP_037564810.1 or WP_037564814.1.
- 3-Oxooctanoyl-[acyl-carrier protein] + H+ + NADPH ⇌ (R)-3-Hydroxyoctanoyl-[acyl-carrier protein] + NADP+ in the cytosol. 3-oxoacyl-[acyl-carrier-protein] reductase (n-C8:0) (EC 2.3.1.86), encoded by WP_037560399.1 or WP_037561243.1 or WP_037564812.1 or WP_077067600.1.
- (R)-3-Hydroxyoctanoyl-[acyl-carrier protein] → H2O + Trans-Oct-2-enoyl-[acyl-carrier protein] in the cytosol. 3-hydroxyacyl-[acyl-carrier-protein] dehydratase (n-C8:0) (EC 4.2.1.59), encoded by WP_037564816.1 or WP_052079781.1.
- H+ + NADH + Trans-Oct-2-enoyl-[acyl-carrier protein] → NAD+ + Octanoyl-ACP (n-C8:0ACP) in the cytosol. Enoyl-[acyl-carrier-protein] reductase (NADH) (n-C8:0) (EC 2.3.1.-), encoded by WP_037563852.1.
- H+ + Malonyl-[acyl-carrier protein] + Octanoyl-ACP (n-C8:0ACP) → 3-Oxodecanoyl-[acyl-carrier protein] + Acyl carrier protein + CO2 in the cytosol. 3-oxoacyl-[acyl-carrier-protein] synthase (n-C10:0) (EC 2.3.1.86), encoded by WP_037564810.1 or WP_037564814.1.
- 3-Oxodecanoyl-[acyl-carrier protein] + H+ + NADPH ⇌ (R)-3-Hydroxydecanoyl-[acyl-carrier protein] + NADP+ in the cytosol. 3-oxoacyl-[acyl-carrier-protein] reductase (n-C10:0) (EC 2.3.1.86), encoded by WP_037560399.1 or WP_037561243.1 or WP_037564812.1 or WP_077067600.1.
- (R)-3-Hydroxydecanoyl-[acyl-carrier protein] → H2O + Trans-Dec-2-enoyl-[acyl-carrier protein] in the cytosol. 3-hydroxyacyl-[acyl-carrier-protein] dehydratase (n-C10:0) (EC 4.2.1.59), encoded by WP_037564816.1 or WP_052079781.1.
- H+ + NADH + Trans-Dec-2-enoyl-[acyl-carrier protein] → Decanoyl-ACP (n-C10:0ACP) + NAD+ in the cytosol. Enoyl-[acyl-carrier-protein] reductase (NADH) (n-C10:0) (EC 2.3.1.-), encoded by WP_037563852.1.
- Decanoyl-ACP (n-C10:0ACP) + H+ + Malonyl-[acyl-carrier protein] → 3-Oxododecanoyl-[acyl-carrier protein] + Acyl carrier protein + CO2 in the cytosol. 3-oxoacyl-[acyl-carrier-protein] synthase (n-C12:0) (EC 2.3.1.86), encoded by WP_037564810.1 or WP_037564814.1.
- 3-Oxododecanoyl-[acyl-carrier protein] + H+ + NADPH ⇌ (R)-3-Hydroxydodecanoyl-[acyl-carrier protein] + NADP+ in the cytosol. 3-oxoacyl-[acyl-carrier-protein] reductase (n-C12:0) (EC 2.3.1.86), encoded by WP_037560399.1 or WP_037561243.1 or WP_037564812.1 or WP_077067600.1.
- (R)-3-Hydroxydodecanoyl-[acyl-carrier protein] → H2O + Trans-Dodec-2-enoyl-[acyl-carrier protein] in the cytosol. 3-hydroxyacyl-[acyl-carrier-protein] dehydratase (n-C12:0) (EC 4.2.1.59), encoded by WP_037564816.1 or WP_052079781.1.
- H+ + NADH + Trans-Dodec-2-enoyl-[acyl-carrier protein] → Dodecanoyl-ACP (n-C12:0ACP) + NAD+ in the cytosol. Enoyl-[acyl-carrier-protein] reductase (NADH) (n-C12:0) (EC 2.3.1.-), encoded by WP_037563852.1.
- Dodecanoyl-ACP (n-C12:0ACP) + H+ + Malonyl-[acyl-carrier protein] → 3-Oxotetradecanoyl-[acyl-carrier protein] + Acyl carrier protein + CO2 in the cytosol. 3-oxoacyl-[acyl-carrier-protein] synthase (n-C14:0) (EC 2.3.1.86), encoded by WP_037564810.1 or WP_037564814.1.
- 3-Oxotetradecanoyl-[acyl-carrier protein] + H+ + NADPH ⇌ (R)-3-Hydroxytetradecanoyl-[acyl-carrier protein] + NADP+ in the cytosol. 3-oxoacyl-[acyl-carrier-protein] reductase (n-C14:0) (EC 2.3.1.86), encoded by WP_037560399.1 or WP_037561243.1 or WP_037564812.1 or WP_077067600.1.
- (R)-3-Hydroxytetradecanoyl-[acyl-carrier protein] → H2O + Trans-Tetradec-2-enoyl-[acyl-carrier protein] in the cytosol. 3-hydroxyacyl-[acyl-carrier-protein] dehydratase (n-C14:0) (EC 4.2.1.59), encoded by WP_037564816.1 or WP_052079781.1.
- H+ + NADH + Trans-Tetradec-2-enoyl-[acyl-carrier protein] → Myristoyl-ACP (n-C14:0ACP) + NAD+ in the cytosol. Enoyl-[acyl-carrier-protein] reductase (NADH) (n-C14:0) (EC 2.3.1.-), encoded by WP_037563852.1.
- H+ + Malonyl-[acyl-carrier protein] + Myristoyl-ACP (n-C14:0ACP) → 3-Oxohexadecanoyl-[acyl-carrier protein] + Acyl carrier protein + CO2 in the cytosol. 3-oxoacyl-[acyl-carrier-protein] synthase (n-C16:0) (EC 2.3.1.86), encoded by WP_037564810.1 or WP_037564814.1.
- 3-Oxohexadecanoyl-[acyl-carrier protein] + H+ + NADPH ⇌ R-3-hydroxypalmitoyl-[acyl-carrier protein] + NADP+ in the cytosol. 3-oxoacyl-[acyl-carrier-protein] reductase (n-C16:0) (EC 2.3.1.86), encoded by WP_037560399.1 or WP_037561243.1 or WP_037564812.1 or WP_077067600.1.
- R-3-hydroxypalmitoyl-[acyl-carrier protein] → H2O + Trans-Hexadec-2-enoyl-[acyl-carrier protein] in the cytosol. 3-hydroxyacyl-[acyl-carrier-protein] dehydratase (n-C16:0) (EC 4.2.1.59), encoded by WP_037564816.1 or WP_052079781.1.
- H+ + NADH + Trans-Hexadec-2-enoyl-[acyl-carrier protein] → NAD+ + Palmitoyl-ACP (n-C16:0ACP) in the cytosol. Enoyl-[acyl-carrier-protein] reductase (NADH) (n-C16:0) (EC 1.3.1.9), encoded by WP_037563852.1.
- H+ + Malonyl-[acyl-carrier protein] + Palmitoyl-ACP (n-C16:0ACP) → 3-Oxooctadecanoyl-[acyl-carrier protein] + Acyl carrier protein + CO2 in the cytosol. 3-oxoacyl-[acyl-carrier-protein] synthase (n-C18:0) (EC 2.3.1.41), encoded by WP_037564810.1 or WP_037564814.1.
- 3-Oxooctadecanoyl-[acyl-carrier protein] + H+ + NADPH ⇌ (R)-3-Hydroxyoctadecanoyl-[acyl-carrier protein] + NADP+ in the cytosol. 3-oxoacyl-[acyl-carrier-protein] reductase (n-C18:0) (EC 1.1.1.100), encoded by WP_037560399.1 or WP_037561243.1 or WP_037564812.1 or WP_077067600.1.
- (R)-3-Hydroxyoctadecanoyl-[acyl-carrier protein] → H2O + Trans-octadec-2-enoyl-[acyl-carrier protein] in the cytosol. 3-hydroxyacyl-[acyl-carrier-protein] dehydratase (n-C18:0) (EC 4.2.1.61), encoded by WP_037564816.1 or WP_052079781.1.
- H+ + NADH + Trans-octadec-2-enoyl-[acyl-carrier protein] → NAD+ + Octadecanoyl-ACP (n-C18:0ACP) in the cytosol. Enoyl-[acyl-carrier-protein] reductase (NADH) (n-C18:0) (EC 1.3.1.9), encoded by WP_037563852.1.
- Trans-Dec-2-enoyl-[acyl-carrier protein] ⇌ Cis-dec-3-enoyl-[acyl-carrier protein] (n-C10:1) in the cytosol. Trans-2-decenoyl-ACP isomerase, encoded by WP_037564816.1.
- Cis-dec-3-enoyl-[acyl-carrier protein] (n-C10:1) + H+ + Malonyl-[acyl-carrier protein] → 3-oxo-cis-dodec-5-enoyl-[acyl-carrier protein] + Acyl carrier protein + CO2 in the cytosol. 3-oxoacyl-[acyl-carrier-protein] synthase (n-C12:1) (EC 2.3.1.41), encoded by WP_037564810.1 or WP_037564814.1.
- 3-oxo-cis-dodec-5-enoyl-[acyl-carrier protein] + H+ + NADPH → (R)-3-hydroxy-cis-dodec-5-enoyl-[acyl-carrier protein] + NADP+ in the cytosol. 3-oxoacyl-[acyl-carrier-protein] reductase (n-C12:1) (EC 1.1.1.100), encoded by WP_037560399.1 or WP_037561243.1 or WP_037564812.1 or WP_077067600.1.
- (R)-3-hydroxy-cis-dodec-5-enoyl-[acyl-carrier protein] → H2O + Trans-3-cis-5-dodecenoyl-[acyl-carrier protein] in the cytosol. 3-hydroxyacyl-[acyl-carrier-protein] dehydratase (n-C12:1) (EC 4.2.1.61), encoded by WP_037564816.1 or WP_052079781.1.
- H+ + NADH + Trans-3-cis-5-dodecenoyl-[acyl-carrier protein] → Cis-dodec-5-enoyl-[acyl-carrier protein] (n-C12:1) + NAD+ in the cytosol. Enoyl-[acyl-carrier-protein] reductase (NADH) (n-C12:1) (EC 1.3.1.9), encoded by WP_037563852.1.
- Cis-dodec-5-enoyl-[acyl-carrier protein] (n-C12:1) + H+ + Malonyl-[acyl-carrier protein] → 3-oxo-cis-myristol-7-eoyl-[acyl-carrier protein] + Acyl carrier protein + CO2 in the cytosol. 3-oxoacyl-[acyl-carrier-protein] synthase (n-C14:1) (EC 2.3.1.41), encoded by WP_037564810.1 or WP_037564814.1.
- 3-oxo-cis-myristol-7-eoyl-[acyl-carrier protein] + H+ + NADPH → (R)-3-hydroxy-cis-myristol-7-eoyl-[acyl-carrier protein] + NADP+ in the cytosol. 3-oxoacyl-[acyl-carrier-protein] reductase (n-C14:1) (EC 1.1.1.100), encoded by WP_037560399.1 or WP_037561243.1 or WP_037564812.1 or WP_077067600.1.
- (R)-3-hydroxy-cis-myristol-7-eoyl-[acyl-carrier protein] → H2O + Trans-3-cis-7-myristoleoyl-[acyl-carrier protein] in the cytosol. 3-hydroxyacyl-[acyl-carrier-protein] dehydratase (n-C14:1) (EC 4.2.1.61), encoded by WP_037564816.1 or WP_052079781.1.
- H+ + NADH + Trans-3-cis-7-myristoleoyl-[acyl-carrier protein] → NAD+ + Cis-tetradec-7-enoyl-[acyl-carrier protein] (n-C14:1) in the cytosol. Enoyl-[acyl-carrier-protein] reductase (NADH) (n-C14:1) (EC 1.3.1.9), encoded by WP_037563852.1.
- H+ + Malonyl-[acyl-carrier protein] + Cis-tetradec-7-enoyl-[acyl-carrier protein] (n-C14:1) → 3-oxo-cis-palm-9-eoyl-[acyl-carrier protein] + Acyl carrier protein + CO2 in the cytosol. 3-oxoacyl-[acyl-carrier-protein] synthase (n-C16:1) (EC 2.3.1.41), encoded by WP_037564810.1 or WP_037564814.1.
- 3-oxo-cis-palm-9-eoyl-[acyl-carrier protein] + H+ + NADPH → (R)-3-hydroxy-cis-palm-9-eoyl-[acyl-carrier protein] + NADP+ in the cytosol. 3-oxoacyl-[acyl-carrier-protein] reductase (n-C16:1) (EC 1.1.1.100), encoded by WP_037560399.1 or WP_037561243.1 or WP_037564812.1 or WP_077067600.1.
- (R)-3-hydroxy-cis-palm-9-eoyl-[acyl-carrier protein] → H2O + Trans-3-cis-9-palmitoleoyl-[acyl-carrier protein] in the cytosol. 3-hydroxyacyl-[acyl-carrier-protein] dehydratase (n-C16:1) (EC 4.2.1.61), encoded by WP_037564816.1 or WP_052079781.1.
- H+ + NADH + Trans-3-cis-9-palmitoleoyl-[acyl-carrier protein] → Cis-hexadec-9-enoyl-[acyl-carrier protein] (n-C16:1) + NAD+ in the cytosol. Enoyl-[acyl-carrier-protein] reductase (NADH) (n-C16:1) (EC 1.3.1.9), encoded by WP_037563852.1.
- H+ + Cis-hexadec-9-enoyl-[acyl-carrier protein] (n-C16:1) + Malonyl-[acyl-carrier protein] → 3-oxo-cis-vacc-11-enoyl-[acyl-carrier protein] + Acyl carrier protein + CO2 in the cytosol. 3-oxoacyl-[acyl-carrier-protein] synthase (n-C18:1) (EC 2.3.1.179), encoded by WP_037564810.1 or WP_037564814.1.
- 3-oxo-cis-vacc-11-enoyl-[acyl-carrier protein] + H+ + NADPH → (R)-3-hydroxy-cis-vacc-11-enoyl-[acyl-carrier protein] + NADP+ in the cytosol. 3-oxoacyl-[acyl-carrier-protein] reductase (n-C18:1) (EC 1.1.1.100), encoded by WP_037560399.1 or WP_037561243.1 or WP_037564812.1 or WP_077067600.1.
- (R)-3-hydroxy-cis-vacc-11-enoyl-[acyl-carrier protein] → H2O + Trans-3-cis-11-vacceoyl-[acyl-carrier protein] in the cytosol. 3-hydroxyacyl-[acyl-carrier-protein] dehydratase (n-C18:1) (EC 4.2.1.61), encoded by WP_037564816.1 or WP_052079781.1.
- H+ + NADH + Trans-3-cis-11-vacceoyl-[acyl-carrier protein] → NAD+ + Cis-octadec-11-enoyl-[acyl-carrier protein] (n-C18:1) in the cytosol. Enoyl-[acyl-carrier-protein] reductase (NADH) (n-C18:1) (EC 1.3.1.9), encoded by WP_037563852.1.
- 2 D-Alanine + ATP ⇌ ADP + D-Alanyl-D-alanine + H+ + Phosphate in the cytosol. D-alanine-D-alanine ligase (reversible) (EC 6.3.2.4), encoded by WP_037562829.1 or WP_037563168.1.
- D-Alanyl-D-alanine + ATP + UDP-N-acetylmuramoyl-L-alanyl-D-gamma-glutamyl-meso-2,6-diaminopimelate → ADP + H+ + Phosphate + UDP-N-acetylmuramoyl-L-alanyl-D-glutamyl-meso-2,6-diaminopimeloyl-D-alanyl-D-alanine in the cytosol. UDP-N-acetylmuramoyl-L-alanyl-D-glutamyl-meso-2,6-diaminopimeloyl-D-alanyl-D-alanine synthetase (EC 6.3.2.10), encoded by WP_052080114.1.
- Undecaprenyl phosphate + UDP-N-acetylmuramoyl-L-alanyl-D-glutamyl-meso-2,6-diaminopimeloyl-D-alanyl-D-alanine → Undecaprenyl-diphospho-N-acetylmuramoyl-L-alanyl-D-glutamyl-meso-2,6-diaminopimeloyl-D-alanyl-D-alanine + UMP in the cytosol. Phospho-N-acetylmuramoyl-pentapeptide-transferase (meso-2,6-diaminopimelate) (EC 2.7.8.13), encoded by WP_037562823.1.
- UDP-N-acetyl-D-glucosamine + Undecaprenyl-diphospho-N-acetylmuramoyl-L-alanyl-D-glutamyl-meso-2,6-diaminopimeloyl-D-alanyl-D-alanine → H+ + Undecaprenyl-diphospho-N-acetylmuramoyl-(N-acetylglucosamine)-L-ala-D-glu-meso-2,6-diaminopimeloyl-D-ala-D-ala + UDP in the cytosol. UDP-N-acetylglucosamine-N-acetylmuramyl-(pentapeptide)pyrophosphoryl-undecaprenol N-acetylglucosamine transferase (EC 2.4.1.227), no gene assigned.
- ATP [cytosol] + CoA [cytosol] + Decanoate (n-C10:0) [periplasm] + H+ [periplasm] → AMP [cytosol] + Decanoyl-CoA (n-C10:0CoA) [cytosol] + H+ [cytosol] + Diphosphate [cytosol]. Fatty-acid-CoA ligase (decanoate transport via vectoral Co-A coupling), encoded by WP_037560477.1 or WP_037561060.1 or WP_037564646.1 or WP_037564758.1 or WP_052079932.1 or WP_081949980.1.
- ATP [cytosol] + CoA [cytosol] + Dodecanoate (n-C12:0) [periplasm] + H+ [periplasm] → AMP [cytosol] + Dodecanoyl-CoA (n-C12:0CoA) [cytosol] + H+ [cytosol] + Diphosphate [cytosol]. Fatty-acid-CoA ligase (dodecanoate transport via vectoral Co-A coupling), encoded by WP_037560477.1 or WP_037561060.1 or WP_037564646.1 or WP_037564758.1 or WP_052079932.1 or WP_081949980.1.
- ATP [cytosol] + CoA [cytosol] + H+ [periplasm] + Tetradecanoate (n-C14:0) [periplasm] → AMP [cytosol] + H+ [cytosol] + Diphosphate [cytosol] + Tetradecanoyl-CoA (n-C14:0CoA) [cytosol]. Fatty-acid-CoA ligase (tetradecanoate transport via vectoral Co-A coupling), encoded by WP_037560477.1 or WP_037561060.1 or WP_037564646.1 or WP_037564758.1 or WP_052079932.1 or WP_081949980.1.
- H2O + Tetradecanoyl-CoA (n-C14:0CoA) → CoA + H+ + Tetradecanoate (n-C14:0) in the cytosol. Fatty-acid-CoA thioesterase (tetradecanoate) (EC 3.1.2.2), no gene assigned.
- ATP [cytosol] + CoA [cytosol] + H+ [periplasm] + Tetradecenoate (n-C14:1) [periplasm] → AMP [cytosol] + H+ [cytosol] + Diphosphate [cytosol] + Tetradecenoyl-CoA (n-C14:1CoA) [cytosol]. Fatty-acid-CoA ligase (tetradecenoate transport via vectoral Co-A coupling), encoded by WP_037560477.1 or WP_037564646.1 or WP_037564758.1 or WP_052079932.1 or WP_081949980.1.
- ATP [cytosol] + CoA [cytosol] + H+ [periplasm] + Hexadecanoate (n-C16:0) [periplasm] → AMP [cytosol] + H+ [cytosol] + Palmitoyl-CoA (n-C16:0CoA) [cytosol] + Diphosphate [cytosol]. Fatty-acid-CoA ligase (hexadecanoate transport via vectoral Co-A coupling), encoded by WP_037560477.1 or WP_037561060.1 or WP_037564646.1 or WP_037564758.1 or WP_052079932.1 or WP_081949980.1.
- ATP [cytosol] + CoA [cytosol] + H+ [periplasm] + Hexadecenoate (n-C16:1) [periplasm] → AMP [cytosol] + H+ [cytosol] + Hexadecenoyl-CoA (n-C16:1CoA) [cytosol] + Diphosphate [cytosol]. Fatty-acid-CoA ligase (hexadecenoate transport via vectoral Co-A coupling), encoded by WP_037560477.1 or WP_037564646.1 or WP_037564758.1 or WP_052079932.1 or WP_081949980.1.
- ATP [cytosol] + CoA [cytosol] + H+ [periplasm] + Octadecanoate (n-C18:0) [periplasm] → AMP [cytosol] + H+ [cytosol] + Diphosphate [cytosol] + Stearoyl-CoA (n-C18:0CoA) [cytosol]. Fatty-acid-CoA ligase (octadecanoate transport via vectoral Co-A coupling), encoded by WP_037560477.1 or WP_037564646.1 or WP_037564758.1 or WP_052079932.1 or WP_081949980.1.
- ATP [cytosol] + CoA [cytosol] + H+ [periplasm] + Octadecenoate (n-C18:1) [periplasm] → AMP [cytosol] + H+ [cytosol] + Octadecenoyl-CoA (n-C18:1CoA) [cytosol] + Diphosphate [cytosol]. Fatty-acid-CoA ligase (octadecenoate transport via vectoral Co-A coupling), encoded by WP_037560477.1 or WP_037564646.1 or WP_037564758.1 or WP_052079932.1 or WP_081949980.1.
- ATP [cytosol] + CoA [cytosol] + H+ [periplasm] + Hexanoate (n-C6:0) [periplasm] → AMP [cytosol] + H+ [cytosol] + Hexanoyl-CoA (n-C6:0CoA) [cytosol] + Diphosphate [cytosol]. Fatty-acid-CoA ligase (hexanoate transport via vectoral Co-A coupling), encoded by WP_037560477.1 or WP_037561060.1 or WP_037564646.1 or WP_037564758.1 or WP_052079932.1 or WP_081949980.1.
- ATP [cytosol] + CoA [cytosol] + H+ [periplasm] + Octanoate (n-C8:0) [periplasm] → AMP [cytosol] + H+ [cytosol] + Octanoyl-CoA (n-C8:0CoA) [cytosol] + Diphosphate [cytosol]. Fatty-acid-CoA ligase (octanoate transport via vectoral Co-A coupling), encoded by WP_037560477.1 or WP_037561060.1 or WP_037564646.1 or WP_037564758.1 or WP_052079932.1 or WP_081949980.1.
- H2O + Octanoyl-CoA (n-C8:0CoA) → CoA + H+ + Octanoate (n-C8:0) in the cytosol. Fatty-acid-CoA thioesterase (octanoate), no gene assigned.
- Acetyl-CoA + D-Glucosamine 1-phosphate → N-Acetyl-D-glucosamine 1-phosphate + CoA + H+ in the cytosol. Glucosamine-1-phosphate N-acetyltransferase (EC 2.3.1.157), encoded by WP_037560526.1.
- N-Acetyl-D-glucosamine 1-phosphate + H+ + UTP → Diphosphate + UDP-N-acetyl-D-glucosamine in the cytosol. UDP-N-acetylglucosamine diphosphorylase (EC 2.7.7.23), encoded by WP_037560526.1.
- Phosphoenolpyruvate + UDP-N-acetyl-D-glucosamine → Phosphate + UDP-N-acetyl-3-O-(1-carboxyvinyl)-D-glucosamine in the cytosol. UDP-N-acetylglucosamine 1-carboxyvinyltransferase (EC 2.5.1.7), encoded by WP_037561850.1 or WP_037562459.1.
- H+ + NADPH + UDP-N-acetyl-3-O-(1-carboxyvinyl)-D-glucosamine → NADP+ + UDP-N-acetylmuramate in the cytosol. UDP-N-acetylenolpyruvoylglucosamine reductase (EC 1.3.1.98), no gene assigned.
- L-Alanine + ATP + UDP-N-acetylmuramate → ADP + H+ + Phosphate + UDP-N-acetylmuramoyl-L-alanine in the cytosol. UDP-N-acetylmuramoyl-L-alanine synthetase (EC 6.3.2.8), encoded by WP_052079637.1.
- ATP + D-Glutamate + UDP-N-acetylmuramoyl-L-alanine → ADP + H+ + Phosphate + UDP-N-acetylmuramoyl-L-alanyl-D-glutamate in the cytosol. UDP-N-acetylmuramoyl-L-alanyl-D-glutamate synthetase (EC 6.3.2.9), encoded by WP_037561134.1.
- Meso-2,6-Diaminoheptanedioate + ATP + UDP-N-acetylmuramoyl-L-alanyl-D-glutamate → ADP + H+ + Phosphate + UDP-N-acetylmuramoyl-L-alanyl-D-gamma-glutamyl-meso-2,6-diaminopimelate in the cytosol. UDP-N-acetylmuramoyl-L-alanyl-D-glutamyl-meso-2,6-diaminopimelate synthetase (EC 6.3.2.13), encoded by WP_081950091.1.
- D-Glucose 1-phosphate + H+ + UTP → Diphosphate + UDPglucose in the cytosol. UTP-glucose-1-phosphate uridylyltransferase (irreversible) (EC 2.7.7.9), encoded by WP_037563778.1.
- H2O + 2 NAD+ + UDPglucose → 3 H+ + 2 NADH + UDP-D-glucuronate in the cytosol. UDPglucose 6-dehydrogenase (EC 1.1.1.22), encoded by WP_037564169.1.
- D-Fructose 6-phosphate + L-Glutamine → D-Glucosamine 6-phosphate + L-Glutamate in the cytosol. Glutamine-fructose-6-phosphate transaminase (EC 2.6.1.16), encoded by WP_037562305.1.
- D-Glucosamine 1-phosphate ⇌ D-Glucosamine 6-phosphate in the cytosol. Phosphoglucosamine mutase (EC 5.4.2.10), no gene assigned.
- D-Glutamate ⇌ L-Glutamate in the cytosol. Glutamate racemase (EC 5.1.1.3), no gene assigned.
- GDP + H+ + D-Mannose 1-phosphate → GDP-D-mannose + Phosphate in the cytosol. Mannose-1-phosphate guanylyltransferase (GDP) (EC 2.7.7.22), encoded by WP_037560327.1 or WP_037560523.1 or WP_037564062.1.
- GDP-D-mannose + H2O → GDP + H+ + D-Mannose in the cytosol. GDP-mannose mannosyl hydrolase, no gene assigned.
- H2O + 1D-myo-Inositol 1-phosphate → Myo-Inositol + Phosphate in the cytosol. Myo-inositol 1-phosphatase (EC 3.1.3.25), no gene assigned.
- DTDP-4-dehydro-6-deoxy-L-mannose + H+ + NADPH → DTDP-L-rhamnose + NADP+ in the cytosol. DTDP-4-dehydrorhamnose reductase (EC 1.1.1.133), encoded by WP_037563611.1.
- H2O + Undecaprenyl diphosphate → H+ + Phosphate + Undecaprenyl phosphate in the cytosol. Undecaprenyl-diphosphatase, encoded by WP_037565186.1.

Genes: WP_037564816.1, WP_052079781.1, WP_037560399.1, WP_037561243.1, WP_037564812.1, WP_077067600.1, WP_037564810.1, WP_037564814.1, WP_037562829.1, WP_037563168.1, WP_037563852.1, WP_037560477.1, WP_037561060.1, WP_037564646.1, WP_037564758.1, WP_052079932.1, WP_081949980.1, WP_037560526.1, WP_037563778.1, WP_037562305.1, WP_037560327.1, WP_037560523.1, WP_037564062.1, WP_037562823.1, WP_037563611.1, WP_081950091.1, WP_037561850.1, WP_037562459.1, WP_037561134.1, WP_052079637.1, WP_037565186.1, WP_037564169.1, WP_052080114.1